Lipopolysaccharide biosynthesis in Novacetimonas maltaceti

Class: Bacterial outer membrane biogenesis. Proteins placed by automatic annotation (unreviewed entries).

Member: 3-deoxy-8-phosphooctulonate synthase (EC 2.5.1.55). Genes: kdsA (KMAL_01260, A0A2S3W5T0)
  D-arabinose 5-phosphate + phosphoenolpyruvate + H2O = 3-deoxy-alpha-D-manno-2-octulosonate-8-phosphate + phosphate [RHEA:14053]
